Organism: Nitratifractor salsuginis DSM 16511, genome GCF_000186245.1 (Campylobacterota); 7 of 13 orthologous groups of one pathway present.

- PanB, Ketopantoate hydroxymethyltransferase (COG0413; EC 2.1.2.11): NITSA_RS01285 (WP_013553218.1, 270 aa)
- PanE, Ketopantoate reductase (COG1893; EC 1.1.1.169): NITSA_RS07760 (WP_245526328.1, 299 aa)
- PanD, Aspartate 1-decarboxylase (COG0853; EC 4.1.1.11): NITSA_RS00720 (WP_013553105.1, 122 aa)
- PanC, Pantothenate synthetase (pantoate--beta-alanine ligase, AMP-forming) (COG0414; EC 6.3.2.1): NITSA_RS07995 (WP_013554518.1, 275 aa)
- CoaBC, Phosphopantothenoylcysteine synthetase (COG0452; EC 4.1.1.36;EC 6.3.2.5): NITSA_RS04500 (WP_013553839.1, 425 aa)
- CoaD, Phosphopantetheine adenylyltransferase (COG0669; EC 2.7.7.3): NITSA_RS04840 (WP_013553903.1, 159 aa)
- CoaE, Dephospho-CoA kinase (COG0237; EC 2.7.1.24): NITSA_RS00155 (WP_013553002.1, 198 aa)
Not found in this genome: GadA (COG0076), aPPS (COG1701), CoaA (COG1072), PanK (COG5146), PoK (COG1829), CAB4 (COG1019)

Pathway or system: Pantothenate/CoA biosynthesis.
